Mitochondrial calcium ion transport

Organism: Bos taurus
Source: Reactome R-BTA-8949215; GO: mitochondrial calcium ion transmembrane transport (GO:0006851)

Inferred computationally, by protein orthology, from the curated human pathway; names of forms and residue numbers follow that pathway's proteins.

Evidence (PubMed): 27145841, 22850819, 25463276, 21934651, 20079335, 24366263, 25896525

Part of: Transport of small molecules
Child pathways:
- Processing of SMDT1

Steps (the source gives no order):

1. SLC8B1 (NCLX) exchanges sodium (mitochondrial intermembrane space) for calcium (mitochondrial matrix)
3 Na+ [mitochondrial intermembrane space] + Ca2+ [mitochondrial matrix] => Ca2+ [mitochondrial intermembrane space] + 3 Na+ [mitochondrial matrix]
Catalysed by: SLC8B1 [mitochondrial inner membrane], calcium:sodium antiporter activity
Evidence (PubMed): 24898248, 20018762

2. MCU translocates calcium from the mitochondrial intermembrane space to the mitochondrial matrix
Ca2+ [mitochondrial intermembrane space] => Ca2+ [mitochondrial matrix]
Catalysed by: MCU complex [mitochondrial inner membrane], calcium channel activity
Where:
  MCU complex = complex of SMDT1(53-107), MICU1, F1MDL6, MICU2,3, MCUB
  MICU2,3 = any of MICU2, MICU3
Evidence (PubMed): 26976564, 24503055, 21685888, 7399049, 23409044, 24162235, 21685886, 27099988, 24231807, 25565209, 23755363, 23900286, 25753332, 24560927, 20693986
Follows, from another pathway: PMPCA:PMPCB cleaves the transit peptide of proSMDT1 (proEMRE) (in Processing of SMDT1)

Genes (sub-pathways included) (17): AFG3L2, F1MDL6, MAIP1, MCUB, MICU1, MICU2, MICU3, PARL, PHB1, PHB2, PMPCA, PMPCB, SLC8B1, SMDT1, SPG7, STOML2, YME1L1